# Tyrosine--tRNA ligase, mitochondrial (Yars2, UniProt Q5I0L3)

Organism: Rattus norvegicus
EC: 6.1.1.1
Copies in the complex: 2

## Function
Catalyzes the attachment of tyrosine to tRNA(Tyr) in a two-step reaction: tyrosine is first activated by ATP to form Tyr-AMP and then transferred to the acceptor end of tRNA(Tyr).

## Reactions catalysed
Adenosine triphosphate + L-Tyrosine + tRNA(Tyr) => Adenosine monophosphate + Pyrophosphate + L-Tyrosyl-tRNA(Tyr)